# Photosynthesis > photophosphorylation > chlororespiration > NADH dehydrogenase-like (NDH) complex > subcomplex A > component NdhK

Organism: Arabidopsis thaliana
Source: MapMan bin assignment (PLAZA 5.0)

Genes assigned to this bin (1):
- ndhK (NADH dehydrogenase subunit K)

Identifier: 1.1.8.1.2.4
Parent bin: Photosynthesis > photophosphorylation > chlororespiration > NADH dehydrogenase-like (NDH) complex > subcomplex A
